Tetrahydrofolate interconversion in Mixta intestinalis

Class: One-carbon metabolism. Proteins placed by automatic annotation (unreviewed entries).

Member: glycine hydroxymethyltransferase (EC 2.1.2.1). Genes: glyA1 (C7M51_02371, A0A6P1Q189)
  (6R)-5,10-methylene-5,6,7,8-tetrahydrofolate + glycine + H2O = (6S)-5,6,7,8-tetrahydrofolate + L-serine [RHEA:15481]
Member: methylenetetrahydrofolate reductase (NADH) (EC 1.5.1.54); methylenetetrahydrofolate reductase [NAD(P)H] (EC 1.5.1.20). Genes: metF (C7M51_03258, A0A6P1Q4C9)
  (6S)-5-methyl-5,6,7,8-tetrahydrofolate + NAD(+) = (6R)-5,10-methylene-5,6,7,8-tetrahydrofolate + NADH + H(+) [RHEA:19821]
Member: formate--tetrahydrofolate ligase (EC 6.3.4.3). Genes: fhs (C7M51_01760, A0A6P1PYM9)
  (6S)-5,6,7,8-tetrahydrofolate + formate + ATP = (6R)-10-formyltetrahydrofolate + ADP + phosphate [RHEA:20221]
Member: methylenetetrahydrofolate dehydrogenase (NADP(+)) (EC 1.5.1.5); methenyltetrahydrofolate cyclohydrolase (EC 3.5.4.9). Genes: folD_1 (C7M51_00464, A0A6P1PVY7), folD_2 (C7M51_01761, A0A6P1PZP0)
  (6R)-5,10-methylene-5,6,7,8-tetrahydrofolate + NADP(+) = (6R)-5,10-methenyltetrahydrofolate + NADPH [RHEA:22812]
  (6R)-5,10-methenyltetrahydrofolate + H2O = (6R)-10-formyltetrahydrofolate + H(+) [RHEA:23700]
